Histidine metabolism - Thermomonospora curvata
KEGG pathway tcu00340
Organism: Thermomonospora curvata (Prokaryotes > Bacteria > Actinomycetota > Thermomonospora)
The steps and any description are KEGG's general ones. This genome's genes are matched to them by orthology.
Class: Metabolism > Amino acid metabolism

Histidine biosynthesis, PRPP => histidine (module M00026, partly present)
1. 5-Phospho-alpha-D-ribose 1-diphosphate <=> 1-(5-Phospho-D-ribosyl)-ATP. 1-(5-Phospho-D-ribosyl)-ATP + Diphosphate <=> ATP + 5-Phospho-alpha-D-ribose 1-diphosphate (R01071, EC 2.4.2.17). Catalysed by ATP phosphoribosyltransferase: Tcur_2993.
2. 1-(5-Phospho-D-ribosyl)-ATP => Phosphoribosyl-AMP. Reaction R04035. No gene is listed for this step.
3. Phosphoribosyl-AMP => 5-(5-Phospho-D-ribosylaminoformimino)-1-(5-phosphoribosyl)-imidazole-4-carboxamide. Phosphoribosyl-AMP + H2O <=> 5-(5-Phospho-D-ribosylaminoformimino)-1-(5-phosphoribosyl)-imidazole-4-carboxamide (R04037, EC 3.5.4.19). Catalysed by phosphoribosyl-AMP cyclohydrolase: Tcur_2879.
4. 5-(5-Phospho-D-ribosylaminoformimino)-1-(5-phosphoribosyl)-imidazole-4-carboxamide <=> N-(5'-Phospho-D-1'-ribulosylformimino)-5-amino-1-(5''-phospho-D-ribosyl)-4-imidazolecarboxamide (R04640, EC 5.3.1.16). Catalysed by phosphoribosyl isomerase A: Tcur_2892.
5. N-(5'-Phospho-D-1'-ribulosylformimino)-5-amino-1-(5''-phospho-D-ribosyl)-4-imidazolecarboxamide => D-erythro-1-(Imidazol-4-yl)glycerol 3-phosphate. N-(5'-Phospho-D-1'-ribulosylformimino)-5-amino-1-(5''-phospho-D-ribosyl)-4-imidazolecarboxamide + L-Glutamine <=> D-erythro-1-(Imidazol-4-yl)glycerol 3-phosphate + 1-(5'-Phosphoribosyl)-5-amino-4-imidazolecarboxamide + L-Glutamate (R04558, EC 4.3.2.10). Catalysed by imidazole glycerol-phosphate synthase subunit HisF: Tcur_2890; imidazole glycerol-phosphate synthase subunit HisH: Tcur_2893.
6. D-erythro-1-(Imidazol-4-yl)glycerol 3-phosphate => 3-(Imidazol-4-yl)-2-oxopropyl phosphate. D-erythro-1-(Imidazol-4-yl)glycerol 3-phosphate <=> 3-(Imidazol-4-yl)-2-oxopropyl phosphate + H2O (R03457, EC 4.2.1.19). Catalysed by imidazoleglycerol-phosphate dehydratase: Tcur_2895.
7. 3-(Imidazol-4-yl)-2-oxopropyl phosphate <=> L-Histidinol phosphate. L-Histidinol phosphate + 2-Oxoglutarate <=> 3-(Imidazol-4-yl)-2-oxopropyl phosphate + L-Glutamate (R03243, EC 2.6.1.9). Catalysed by histidinol-phosphate aminotransferase: Tcur_0190, Tcur_1321, Tcur_2896.
8. L-Histidinol phosphate => L-Histidinol. L-Histidinol phosphate + H2O <=> L-Histidinol + Orthophosphate (R03013, EC 3.1.3.15). Catalysed by histidinol-phosphatase: Tcur_3718.
9. L-Histidinol => L-Histidinal. L-Histidinol + NAD+ <=> L-Histidinal + NADH + H+ (R03012, EC 1.1.1.23). Catalysed by histidinol dehydrogenase: Tcur_2897.
10. L-Histidinal => L-Histidine. L-Histidinal + H2O + NAD+ <=> L-Histidine + NADH + H+ (R01163, EC 1.1.1.23). Catalysed by histidinol dehydrogenase: Tcur_2897.

Histidine degradation, histidine => N-formiminoglutamate => glutamate (module M00045, partly present)
1. L-Histidine => Urocanate. L-Histidine <=> Urocanate + Ammonia (R01168, EC 4.3.1.3). Catalysed by histidine ammonia-lyase: Tcur_3619.
2. Urocanate => 4-Imidazolone-5-propanoate. 4-Imidazolone-5-propanoate <=> Urocanate + H2O (R02914, EC 4.2.1.49). Catalysed by urocanate hydratase: Tcur_3618.
3. 4-Imidazolone-5-propanoate => N-Formimino-L-glutamate. 4-Imidazolone-5-propanoate + H2O <=> N-Formimino-L-glutamate (R02288, EC 3.5.2.7). Catalysed by imidazolonepropionase: Tcur_3268, Tcur_3615.
4. N-Formimino-L-glutamate => N-Formyl-L-glutamate. Reaction R02286. No gene is listed for this step.
5. N-Formyl-L-glutamate => L-Glutamate. Reaction R00525. No gene is listed for this step.

Ergothioneine biosynthesis, bacteria, histidine => ergothioneine (module M01062, partly present)
1. L-Glutamate + L-Cysteine => gamma-L-Glutamyl-L-cysteine. ATP + L-Glutamate + L-Cysteine <=> ADP + Orthophosphate + gamma-L-Glutamyl-L-cysteine (R00894, EC 6.3.2.2). Catalysed by glutamate---cysteine ligase: Tcur_3641.
2. New starting compound: L-Histidine => Hercynine. L-Histidine + 3 S-Adenosyl-L-methionine + H+ <=> Hercynine + 3 S-Adenosyl-L-homocysteine (R01169, EC 2.1.1.44). Catalysed by L-histidine Nalpha-methyltransferase: Tcur_3638.
3. gamma-L-Glutamyl-L-cysteine + Hercynine => gamma-L-Glutamyl-S-(hercyn-2-yl)-L-cysteine S-oxide. Hercynine + gamma-L-Glutamyl-L-cysteine + Oxygen <=> gamma-L-Glutamyl-S-(hercyn-2-yl)-L-cysteine S-oxide + H2O (R11013, EC 1.14.99.50). Catalysed by gamma-glutamyl hercynylcysteine S-oxide synthase: Tcur_3640.
4. gamma-L-Glutamyl-S-(hercyn-2-yl)-L-cysteine S-oxide => S-(Hercyn-2-yl)-L-cysteine S-oxide. gamma-L-Glutamyl-S-(hercyn-2-yl)-L-cysteine S-oxide + H2O <=> S-(Hercyn-2-yl)-L-cysteine S-oxide + L-Glutamate (R11021, EC 3.5.1.118). Catalysed by gamma-glutamyl hercynylcysteine S-oxide hydrolase: Tcur_3639.
5. S-(Hercyn-2-yl)-L-cysteine S-oxide => Ergothioneine. Reaction R11023. No gene is listed for this step.

Further reactions
Imidazole-4-acetaldehyde => Imidazole-4-acetate. Imidazole-4-acetaldehyde + NAD+ + H2O <=> Imidazole-4-acetate + NADH + H+ (R04065, EC 1.2.1.3). Catalysed by aldehyde dehydrogenase (NAD+): Tcur_2580, Tcur_0851, Tcur_1827.
N-Methylhistamine => Methylimidazole acetaldehyde. N-Methylhistamine + H2O + Oxygen <=> Methylimidazole acetaldehyde + Ammonia + Hydrogen peroxide (R04674, EC 1.4.3.4). Catalysed by monoamine oxidase: Tcur_3201.
